Peptidoglycan biosynthesis in Allolucifera butyrica

Class: Cell wall biogenesis. Proteins placed by automatic annotation (unreviewed entries).

Member: D-alanine--D-alanine ligase (EC 6.3.2.4). Genes: ddl (LUCI_2001, A0A498R6S0)
  2 D-alanine + ATP = D-alanyl-D-alanine + ADP + phosphate + H(+) [RHEA:11224]
Member: UDP-N-acetylmuramate dehydrogenase (EC 1.3.1.98). Genes: murB (LUCI_4007, A0A498RBV6)
  UDP-N-acetyl-alpha-D-muramate + NADP(+) = UDP-N-acetyl-3-O-(1-carboxyvinyl)-alpha-D-glucosamine + NADPH + H(+) [RHEA:12248]
Member: glutamate racemase (EC 5.1.1.3). Genes: murI (LUCI_2299, A0A498R7V2)
  L-glutamate = D-glutamate [RHEA:12813]
Member: UDP-N-acetylmuramoyl-L-alanine--D-glutamate ligase (EC 6.3.2.9). Genes: murD (LUCI_1437, A0A498R467)
  UDP-N-acetyl-alpha-D-muramoyl-L-alanine + D-glutamate + ATP = UDP-N-acetyl-alpha-D-muramoyl-L-alanyl-D-glutamate + ADP + phosphate + H(+) [RHEA:16429]
Member: UDP-N-acetylglucosamine 1-carboxyvinyltransferase (EC 2.5.1.7). Genes: murA (LUCI_1433, A0A498R5V3), murA (LUCI_4192, A0A498RCD2)
  phosphoenolpyruvate + UDP-N-acetyl-alpha-D-glucosamine = UDP-N-acetyl-3-O-(1-carboxyvinyl)-alpha-D-glucosamine + phosphate [RHEA:18681]
Member: UDP-N-acetylmuramate--L-alanine ligase (EC 6.3.2.8). Genes: murC (LUCI_1434, A0A498RAS6)
  UDP-N-acetyl-alpha-D-muramate + L-alanine + ATP = UDP-N-acetyl-alpha-D-muramoyl-L-alanine + ADP + phosphate + H(+) [RHEA:23372]
Member: UDP-N-acetylmuramoyl-L-alanyl-D-glutamate--2,6-diaminopimelate ligase (EC 6.3.2.13). Genes: murE (LUCI_1440, A0A498R472)
  UDP-N-acetyl-alpha-D-muramoyl-L-alanyl-D-glutamate + meso-2,6-diaminopimelate + ATP = UDP-N-acetyl-alpha-D-muramoyl-L-alanyl-gamma-D-glutamyl-meso-2,6-diaminopimelate + ADP + phosphate + H(+) [RHEA:23676]
Member: peptidoglycan glycosyltransferase (EC 2.4.99.28). Genes: rodA (LUCI_3134, A0A498R9N0)
  [GlcNAc-(1->4)-Mur2Ac(oyl-L-Ala-gamma-D-Glu-L-Lys-D-Ala-D-Ala)](n)-di-trans,octa-cis-undecaprenyl diphosphate + beta-D-GlcNAc-(1->4)-Mur2Ac(oyl-L-Ala-gamma-D-Glu-L-Lys-D-Ala-D-Ala)-di-trans,octa-cis-undecaprenyl diphosphate = [GlcNAc-(1->4)-Mur2Ac(oyl-L-Ala-gamma-D-Glu-L-Lys-D-Ala-D-Ala)](n+1)-di-trans,octa-cis-undecaprenyl diphosphate + di-trans,octa-cis-undecaprenyl diphosphate + H(+) [RHEA:23708]
Member: UDP-N-acetylmuramoyl-tripeptide--D-alanyl-D-alanine ligase (EC 6.3.2.10). Genes: murF (LUCI_1439, A0A498R7S4)
  D-alanyl-D-alanine + UDP-N-acetyl-alpha-D-muramoyl-L-alanyl-gamma-D-glutamyl-meso-2,6-diaminopimelate + ATP = UDP-N-acetyl-alpha-D-muramoyl-L-alanyl-gamma-D-glutamyl-meso-2,6-diaminopimeloyl-D-alanyl-D-alanine + ADP + phosphate + H(+) [RHEA:28374]
Member: phospho-N-acetylmuramoyl-pentapeptide-transferase (EC 2.7.8.13). Genes: mraY (LUCI_1438, A0A498R7I6)
  UDP-N-acetyl-alpha-D-muramoyl-L-alanyl-gamma-D-glutamyl-meso-2,6-diaminopimeloyl-D-alanyl-D-alanine + di-trans,octa-cis-undecaprenyl phosphate = di-trans,octa-cis-undecaprenyl diphospho-N-acetyl-alpha-D-muramoyl-L-alanyl-D-glutamyl-meso-2,6-diaminopimeloyl-D-alanyl-D-alanine + UMP [RHEA:28386]
Member: undecaprenyldiphospho-muramoylpentapeptide beta-N-acetylglucosaminyltransferase (EC 2.4.1.227). Genes: murG (LUCI_1435, A0A498R500)
  di-trans,octa-cis-undecaprenyl diphospho-N-acetyl-alpha-D-muramoyl-L-alanyl-D-glutamyl-meso-2,6-diaminopimeloyl-D-alanyl-D-alanine + UDP-N-acetyl-alpha-D-glucosamine = di-trans,octa-cis-undecaprenyl diphospho-[N-acetyl-alpha-D-glucosaminyl-(1->4)]-N-acetyl-alpha-D-muramoyl-L-alanyl-D-glutamyl-meso-2,6-diaminopimeloyl-D-alanyl-D-alanine + UDP + H(+) [RHEA:31227]
Other members. Genes: LUCI_0531 (A0A498R1K6), LUCI_0609 (A0A498R3M9), LUCI_1336 (A0A498R3X6), LUCI_1590 (A0A498R5D0), LUCI_1335 (A0A498R5L5), LUCI_1801 (A0A498R619), LUCI_1886 (A0A498R6W3), LUCI_2059 (A0A498R977), LUCI_3236 (A0A498R9B3), LUCI_3255 (A0A498RAJ6), LUCI_4028 (A0A498RBX8), LUCI_3388 (A0A498RDH8)
